Pathway: beta-Alanine metabolism - Leisingera sp. NJS204
KEGG pathway lej00410
Organism: Leisingera sp. NJS204 (Prokaryotes > Bacteria > Alphaproteobacteria > Leisingera)
Genes are placed on KEGG's reference pathway by orthology. The organism may not use every step.
Class: Metabolism > Metabolism of other amino acids

Pyrimidine degradation, uracil => beta-alanine, thymine => 3-aminoisobutanoate (module M00046, complete in this genome)
Step 1: Uracil <=> 5,6-Dihydrouracil. 5,6-Dihydrouracil + NAD+ <=> Uracil + NADH + H+ (R00977, EC 1.3.1.1). Catalysed by dihydropyrimidine dehydrogenase (NAD+) subunit PreT: ETW24_08680; dihydropyrimidine dehydrogenase (NAD+) subunit PreA: preA (ETW24_08685).
Step 2: 5,6-Dihydrouracil <=> 3-Ureidopropionate. 5,6-Dihydrouracil + H2O <=> 3-Ureidopropionate (R02269, EC 3.5.2.2). Catalysed by dihydropyrimidinase: hydA (ETW24_08700).
Step 3: 3-Ureidopropionate <=> beta-Alanine. 3-Ureidopropionate + H2O <=> beta-Alanine + CO2 + Ammonia (R00905, EC 3.5.1.6). Catalysed by beta-ureidopropionase / N-carbamoyl-L-amino-acid hydrolase: ETW24_08695, ETW24_05180, ETW24_17110, ETW24_00185.
Step 4: New starting compound: Thymine => (R)-5,6-Dihydrothymine. (R)-5,6-Dihydrothymine + NAD+ <=> Thymine + NADH + H+ (R11026, EC 1.3.1.1). Catalysed by dihydropyrimidine dehydrogenase (NAD+) subunit PreT: ETW24_08680; dihydropyrimidine dehydrogenase (NAD+) subunit PreA: preA.
Step 5: (R)-5,6-Dihydrothymine => (R)-3-Ureidoisobutyrate. (R)-5,6-Dihydrothymine + H2O <=> (R)-3-Ureidoisobutyrate (R03055, EC 3.5.2.2). Catalysed by dihydropyrimidinase: hydA.
Step 6: (R)-3-Ureidoisobutyrate => (R)-3-Amino-2-methylpropanoate. (R)-3-Ureidoisobutyrate + H2O <=> (R)-3-Amino-2-methylpropanoate + CO2 + Ammonia (R04666, EC 3.5.1.6). Catalysed by beta-ureidopropionase / N-carbamoyl-L-amino-acid hydrolase: ETW24_08695, ETW24_05180, ETW24_17110, ETW24_00185.

Further reactions
Propenoyl-CoA <=> 3-Hydroxypropionyl-CoA. 3-Hydroxypropionyl-CoA <=> Propenoyl-CoA + H2O (R03045, EC 4.2.1.17). Catalysed by 3-hydroxyacyl-CoA dehydrogenase / enoyl-CoA hydratase / 3-hydroxybutyryl-CoA epimerase: ETW24_08220.
3-Oxopropanoate => Acetyl-CoA. 3-Oxopropanoate + CoA + NAD+ <=> Acetyl-CoA + CO2 + NADH + H+ (R00705, EC 1.2.1.18, 1.2.1.27). Catalysed by malonate-semialdehyde dehydrogenase (acetylating) / methylmalonate-semialdehyde dehydrogenase: ETW24_10275.
3-Oxopropanoate => Acetyl-CoA. 3-Oxopropanoate + CoA + NADP+ <=> Acetyl-CoA + CO2 + NADPH + H+ (R00706, EC 1.2.1.18). Catalysed by malonate-semialdehyde dehydrogenase (acetylating) / methylmalonate-semialdehyde dehydrogenase: ETW24_10275.
beta-Alanine => Pantothenate. ATP + (R)-Pantoate + beta-Alanine <=> AMP + Diphosphate + Pantothenate (R02473, EC 6.3.2.1). Catalysed by pantoate--beta-alanine ligase: ETW24_18500.
3-Aminopropanal => beta-Alanine. 3-Aminopropanal + NAD+ + H2O <=> beta-Alanine + NADH + H+ (R00904, EC 1.2.1.3). Catalysed by aldehyde dehydrogenase (NAD+): ETW24_00090, ETW24_00140, ETW24_18540, ETW24_21055, ETW24_21140.
4-Aminobutyraldehyde => 4-Aminobutanoate. 4-Aminobutyraldehyde + NAD+ + H2O <=> 4-Aminobutanoate + NADH + H+ (R02549, EC 1.2.1.3). Catalysed by aldehyde dehydrogenase (NAD+): ETW24_00090, ETW24_00140, ETW24_18540, ETW24_21055, ETW24_21140.

Modules complete in this genome
Pyrimidine degradation, uracil => beta-alanine, thymine => 3-aminoisobutanoate (M00046)
